L-methionine biosynthesis via de novo pathway in Paracoccus subflavus

Class: Amino-acid biosynthesis. Proteins placed by automatic annotation (unreviewed entries).

Sub-pathway: L-homocysteine from O-succinyl-L-homoserine
Step 1 of 1. Genes: metZ (EYE42_13640, A0A4V2JBY8)
  O-succinyl-L-homoserine + hydrogen sulfide = L-homocysteine + succinate [RHEA:27826]

Sub-pathway: L-homoserine from L-aspartate
Step 1 of 3: aspartate kinase (EC 2.7.2.4). Genes: EYE42_12580 (A0A4Q9G111)
  L-aspartate + ATP = 4-phospho-L-aspartate + ADP [RHEA:23776]
Step 2 of 3: aspartate-semialdehyde dehydrogenase (EC 1.2.1.11). Genes: asd (EYE42_06170, A0A4Q9G4E9)
  L-aspartate 4-semialdehyde + phosphate + NADP(+) = 4-phospho-L-aspartate + NADPH + H(+) [RHEA:24284]

Sub-pathway: L-methionine from L-homocysteine (MetH route)
Step 1 of 1: methionine synthase (EC 2.1.1.13). Genes: metH (EYE42_00940, A0A4Q9G4U4)
  (6S)-5-methyl-5,6,7,8-tetrahydrofolate + L-homocysteine = (6S)-5,6,7,8-tetrahydrofolate + L-methionine [RHEA:11172]

Sub-pathway: O-acetyl-L-homoserine from L-homoserine
Step 1 of 1: homoserine O-acetyltransferase (EC 2.3.1.31). Genes: metAA (EYE42_00955, A0A4Q9G6S8)
  L-homoserine + acetyl-CoA = O-acetyl-L-homoserine + CoA [RHEA:13701]

Not placed at a step:
Other members. Genes: EYE42_02250 (A0A4Q9GC43)
